A KEGG organism pathway
Organism: Ichthyobacterium seriolicida (Prokaryotes > Bacteria > Bacteroidota > Ichthyobacterium)
Genes are placed on KEGG's reference pathway by orthology. The organism may not use every step.

## Reaction sequence 1
1. Pyruvate + Thiamin diphosphate => 2-(alpha-Hydroxyethyl)thiamine diphosphate. Pyruvate + Thiamin diphosphate <=> 2-(alpha-Hydroxyethyl)thiamine diphosphate + CO2 (R00014, EC 1.2.4.1). Catalysed by pyruvate dehydrogenase E1 component subunit alpha: JBKA6_0320; pyruvate dehydrogenase E1 component subunit beta: JBKA6_0312.
2. 2-(alpha-Hydroxyethyl)thiamine diphosphate + Enzyme N6-(lipoyl)lysine <=> [Dihydrolipoyllysine-residue acetyltransferase] S-acetyldihydrolipoyllysine + Thiamin diphosphate (R03270, EC 1.2.4.1). Catalysed by pyruvate dehydrogenase E1 component subunit alpha: JBKA6_0320; pyruvate dehydrogenase E1 component subunit beta: JBKA6_0312.
3. [Dihydrolipoyllysine-residue acetyltransferase] S-acetyldihydrolipoyllysine <=> Acetyl-CoA + Enzyme N6-(dihydrolipoyl)lysine. Acetyl-CoA + Enzyme N6-(dihydrolipoyl)lysine <=> CoA + [Dihydrolipoyllysine-residue acetyltransferase] S-acetyldihydrolipoyllysine (R02569, EC 2.3.1.12). Catalysed by pyruvate dehydrogenase E2 component (dihydrolipoyllysine-residue acetyltransferase): JBKA6_0319.
Alternative to steps 1-3: Pyruvate => Acetyl-CoA. Pyruvate + CoA + NAD+ <=> Acetyl-CoA + CO2 + NADH + H+ (R00209, EC 1.2.1.104). Catalysed by pyruvate dehydrogenase E1 component subunit alpha: JBKA6_0320; pyruvate dehydrogenase E1 component subunit beta: JBKA6_0312; dihydrolipoyl dehydrogenase: JBKA6_0914, JBKA6_1190; pyruvate dehydrogenase E2 component (dihydrolipoyllysine-residue acetyltransferase): JBKA6_0319. Alternatively: 2 Reduced ferredoxin + Acetyl-CoA + CO2 + 2 H+ <=> 2 Oxidized ferredoxin + Pyruvate + CoA (R01196, EC 1.2.7.11). Catalysed by 2-oxoglutarate/2-oxoacid ferredoxin oxidoreductase subunit alpha: JBKA6_1368; 2-oxoglutarate/2-oxoacid ferredoxin oxidoreductase subunit beta: JBKA6_0376.
4. Enzyme N6-(dihydrolipoyl)lysine <=> Enzyme N6-(lipoyl)lysine. Enzyme N6-(dihydrolipoyl)lysine + NAD+ <=> Enzyme N6-(lipoyl)lysine + NADH + H+ (R07618, EC 1.8.1.4). Catalysed by dihydrolipoyl dehydrogenase: JBKA6_0914, JBKA6_1190.

## Further reactions
Oxaloacetate <=> (S)-Malate. (S)-Malate + NAD+ <=> Oxaloacetate + NADH + H+ (R00342, EC 1.1.1.37). Catalysed by malate dehydrogenase: JBKA6_0939.
Phosphoenolpyruvate => Pyruvate. ATP + Pyruvate <=> ADP + Phosphoenolpyruvate (R00200, EC 2.7.1.40). Catalysed by pyruvate kinase: JBKA6_0514.
Acetyl-CoA => Acetoacetyl-CoA. 2 Acetyl-CoA <=> CoA + Acetoacetyl-CoA (R00238, EC 2.3.1.9). Catalysed by acetyl-CoA C-acetyltransferase: JBKA6_0766.
Pyruvate => Oxaloacetate. ATP + Pyruvate + HCO3- <=> ADP + Orthophosphate + Oxaloacetate (R00344, EC 6.4.1.1). Catalysed by pyruvate carboxylase: JBKA6_1268.
Acetyl-CoA => Malonyl-CoA. ATP + Acetyl-CoA + HCO3- <=> ADP + Orthophosphate + Malonyl-CoA (R00742, EC 6.4.1.2). Catalysed by acetyl-CoA carboxylase, biotin carboxylase subunit: JBKA6_0395; acetyl-CoA carboxylase carboxyl transferase subunit alpha: JBKA6_0518; acetyl-CoA carboxylase carboxyl transferase subunit beta: JBKA6_0361; acetyl-CoA carboxylase biotin carboxyl carrier protein: JBKA6_0394.
Oxaloacetate <=> Phosphoenolpyruvate. ATP + Oxaloacetate <=> ADP + Phosphoenolpyruvate + CO2 (R00341, EC 4.1.1.49). Catalysed by phosphoenolpyruvate carboxykinase (ATP): JBKA6_0764.
Phosphoenolpyruvate => Pyruvate. Nucleoside triphosphate + Pyruvate <=> NDP + Phosphoenolpyruvate (R02320, EC 2.7.1.40). Catalysed by pyruvate kinase: JBKA6_0514.
(S)-Malate <=> Fumarate. (S)-Malate <=> Fumarate + H2O (R01082, EC 4.2.1.2). Catalysed by fumarate hydratase, class II: JBKA6_1443.
(S)-Lactate => Pyruvate. (S)-Lactate + 2 Ferricytochrome c <=> Pyruvate + 2 Ferrocytochrome c + 2 H+ (R00196, EC 1.1.2.3). Catalysed by L-lactate dehydrogenase (cytochrome): JBKA6_0903.
(R)-S-Lactoylglutathione => (R)-Lactate. (R)-S-Lactoylglutathione + H2O <=> Glutathione + (R)-Lactate (R01736, EC 3.1.2.6). Catalysed by hydroxyacylglutathione hydrolase: JBKA6_0405.

## Compounds on the reference map, across all species
Pyruvate; Acetyl-CoA; Acetate; Oxaloacetate; Succinate; Formate; Thiamin diphosphate; Phosphoenolpyruvate; Malonyl-CoA; Acetaldehyde; Fumarate; (S)-Malate; (S)-Lactate; Acetyl phosphate; (R)-Lactate; Acetoacetyl-CoA; (S)-Lactaldehyde; Ethanol; Methylglyoxal; (R)-Lactaldehyde; (R)-2-Hydroxybutane-1,2,4-tricarboxylate; (R)-2-Ethylmalate; alpha-Isopropylmalate; Acetylenedicarboxylate; (R)-S-Lactoylglutathione; 2-Hydroxyethylenedicarboxylate; 2-(alpha-Hydroxyethyl)thiamine diphosphate; Acetyl adenylate; 2-Propylmalate; Enzyme N6-(lipoyl)lysine; Enzyme N6-(dihydrolipoyl)lysine; [Dihydrolipoyllysine-residue acetyltransferase] S-acetyldihydrolipoyllysine

Name of this pathway: Pyruvate metabolism - Ichthyobacterium seriolicida
KEGG pathway ise00620
Class: Metabolism > Carbohydrate metabolism

## Modules complete in this genome
Pyruvate oxidation, pyruvate => acetyl-CoA (M00307)

## Related pathways
Glycolysis / Gluconeogenesis; Citrate cycle (TCA cycle); Fatty acid biosynthesis; Alanine, aspartate and glutamate metabolism; Glycine, serine and threonine metabolism; Valine, leucine and isoleucine biosynthesis; Lysine biosynthesis; Glyoxylate and dicarboxylate metabolism; Propanoate metabolism; Butanoate metabolism; Nicotinate and nicotinamide metabolism
